IMP biosynthesis via de novo pathway in Fluviicola chungangensis

Class: Purine metabolism. Proteins placed by automatic annotation (unreviewed entries).

Sub-pathway: IMP from 5-formamido-1-(5-phospho-D-ribosyl)imidazole-4-carboxamide
Step 1 of 1: IMP cyclohydrolase (EC 3.5.4.10); phosphoribosylaminoimidazolecarboxamide formyltransferase (EC 2.1.2.3). Genes: purH (FO442_06690, A0A556MZX0)
  IMP + H2O = 5-formamido-1-(5-phospho-D-ribosyl)imidazole-4-carboxamide [RHEA:18445]
  (6R)-10-formyltetrahydrofolate + 5-amino-1-(5-phospho-beta-D-ribosyl)imidazole-4-carboxamide = 5-formamido-1-(5-phospho-D-ribosyl)imidazole-4-carboxamide + (6S)-5,6,7,8-tetrahydrofolate [RHEA:22192]

Sub-pathway: N(1)-(5-phospho-D-ribosyl)glycinamide from 5-phospho-alpha-D-ribose 1-diphosphate
Step 2 of 2: phosphoribosylamine--glycine ligase (EC 6.3.4.13). Genes: purD (FO442_06570, A0A556MZQ8)
  5-phospho-beta-D-ribosylamine + glycine + ATP = N(1)-(5-phospho-beta-D-ribosyl)glycinamide + ADP + phosphate + H(+) [RHEA:17453]

Sub-pathway: N(2)-formyl-N(1)-(5-phospho-D-ribosyl)glycinamide from N(1)-(5-phospho-D-ribosyl)glycinamide (formate route)
Step 1 of 1: phosphoribosylglycinamide formyltransferase 2 (EC 6.3.1.21). Genes: purT (FO442_06115, A0A556N3E3)
  N(1)-(5-phospho-beta-D-ribosyl)glycinamide + formate + ATP = N(2)-formyl-N(1)-(5-phospho-beta-D-ribosyl)glycinamide + ADP + phosphate + H(+) [RHEA:24829]

Sub-pathway: 5-amino-1-(5-phospho-D-ribosyl)imidazole from N(2)-formyl-N(1)-(5-phospho-D-ribosyl)glycinamide
Step 1 of 2: phosphoribosylformylglycinamidine synthase (EC 6.3.5.3). Genes: purS (FO442_17875, A0A556MGH9), purL (FO442_10735, A0A556MYU3)
  N(2)-formyl-N(1)-(5-phospho-beta-D-ribosyl)glycinamide + L-glutamine + ATP + H2O = 2-formamido-N(1)-(5-O-phospho-beta-D-ribosyl)acetamidine + L-glutamate + ADP + phosphate + H(+) [RHEA:17129]
Step 1 of 2: phosphoribosylformylglycinamidine synthase (EC 6.3.5.3); glutaminase (EC 3.5.1.2). Genes: purQ (FO442_06565, A0A556MZR4)
  N(2)-formyl-N(1)-(5-phospho-beta-D-ribosyl)glycinamide + L-glutamine + ATP + H2O = 2-formamido-N(1)-(5-O-phospho-beta-D-ribosyl)acetamidine + L-glutamate + ADP + phosphate + H(+) [RHEA:17129]
  L-glutamine + H2O = L-glutamate + NH4(+) [RHEA:15889]
Step 2 of 2: phosphoribosylformylglycinamidine cyclo-ligase (EC 6.3.3.1). Genes: FO442_07660 (A0A556N0B1)
  2-formamido-N(1)-(5-O-phospho-beta-D-ribosyl)acetamidine + ATP = 5-amino-1-(5-phospho-beta-D-ribosyl)imidazole + ADP + phosphate + H(+) [RHEA:23032]

Sub-pathway: 5-amino-1-(5-phospho-D-ribosyl)imidazole-4-carboxylate from 5-amino-1-(5-phospho-D-ribosyl)imidazole (N5-CAIR route)
Step 1 of 2: 5-(carboxyamino)imidazole ribonucleotide synthase (EC 6.3.4.18). Genes: purK (FO442_07315, A0A556N1D9)
  5-amino-1-(5-phospho-beta-D-ribosyl)imidazole + hydrogencarbonate + ATP = 5-carboxyamino-1-(5-phospho-D-ribosyl)imidazole + ADP + phosphate + 2 H(+) [RHEA:19317]
Step 2 of 2: 5-(carboxyamino)imidazole ribonucleotide mutase (EC 5.4.99.18). Genes: purE (FO442_07360, A0A556N090)
  5-carboxyamino-1-(5-phospho-D-ribosyl)imidazole + H(+) = 5-amino-1-(5-phospho-D-ribosyl)imidazole-4-carboxylate [RHEA:13193]

Sub-pathway: 5-amino-1-(5-phospho-D-ribosyl)imidazole-4-carboxamide from 5-amino-1-(5-phospho-D-ribosyl)imidazole-4-carboxylate
Step 1 of 2: phosphoribosylaminoimidazolesuccinocarboxamide synthase (EC 6.3.2.6). Genes: purC (FO442_18170, A0A556MH22)
  5-amino-1-(5-phospho-D-ribosyl)imidazole-4-carboxylate + L-aspartate + ATP = (2S)-2-[5-amino-1-(5-phospho-beta-D-ribosyl)imidazole-4-carboxamido]succinate + ADP + phosphate + 2 H(+) [RHEA:22628]
Step 2 of 2: adenylosuccinate lyase (EC 4.3.2.2). Genes: purB (FO442_08790, A0A556N121)
  (2S)-2-[5-amino-1-(5-phospho-beta-D-ribosyl)imidazole-4-carboxamido]succinate = 5-amino-1-(5-phospho-beta-D-ribosyl)imidazole-4-carboxamide + fumarate [RHEA:23920]
  N(6)-(1,2-dicarboxyethyl)-AMP = fumarate + AMP [RHEA:16853]
